AGORA2 Paenibacillus sp JDR 2: Cell wall biosynthesis
Organism: Paenibacillus sp JDR 2
61 reactions and 28 genes.
Reactions are grouped by the subsystem they have in other AGORA2 strains.

1. CDP-glycerol polyglycerophosphate glycerophosphotransferase (CDPGLYCGPT)
   N-Acetyl-beta-D-mannosaminyl-1,4-N-acetyl-D- glucosaminyldiphosphoundecaprenol + 45 CDPglycerol <-> 45 CMP + 45 H+ + Prenol-45n teichoic acid  (cytoplasm)
   MetaNetX MNXR28650

2. D-alanine-polyphosphoribitol ligase (ALAPGPL)
   45 D-alanine + 45 ATP + Prenol-45n teichoic acid -> 45 AMP + 45 H2O + 45 Diphosphate + Prenol-45n teichoic acid-alanine substituted  (cytoplasm)
   MetaNetX MNXR28649

3. Teichoic acid D-alanine substituted export (TECAAE)
   Peptidoglycan polymer (n-1 subunits) + Prenol-45n teichoic acid-alanine substituted <-> glycerol teichoic acid (n=45), linked, D-ala substituted + Undecaprenyl phosphate  (cytoplasm)
   MetaNetX MNXR28654

4. UDP-N-acetylglucosamine:undecaprenylphosphate N-acetylglucosamine -1-phosphate transferase (ACGAMT), EC 2.7.8.33
   UDP-N-acetyl-alpha-D-glucosamine(2-) + Undecaprenyl phosphate -> UMP + Undecaprenyl diphospho N-acetyl-glucosamine  (cytoplasm)
   Genes: PJDR2_RS00845 or PJDR2_RS02850 or PJDR2_RS29095
   MetaNetX MNXR81467

5. Minor teichoic acid synthesis (n=30) (TECA4S)
   H2O + 30 UDP-N-acetyl-D-galactosamine(2-) + 30 UDPglucose <-> minor teichoic acid (acetylgalactosamine glucose phosphate, n=30) + 30 UDP + 30 UMP  (cytoplasm)
   MetaNetX MNXR84311

6. phospho-N-acetylmuramoyl-pentapeptide-transferase (gamma-glutamate) (PAPPT2), EC 2.7.8.13
   UDP-N-acetylmuramoyl-L-alanyl-gamma-D-glutamyl-L-lysyl-D-alanyl-D-alanine + Undecaprenyl phosphate -> Undecaprenyl-diphospho-N-acetylmuramoyl-L-alanyl-gamma-D-glutamyl-L-lysyl-D-alanyl-D-alanine + UMP  (cytoplasm)
   Genes: PJDR2_RS18640 or PJDR2_RS19610
   MetaNetX MNXR55822

7. UDP-N-acetylglucosamine-N-acetylmuramyl-(pentapeptide)pyrophosphoryl-undecaprenol N-acetylglucosamine transferase (UAGPT2), EC 2.4.1.227
   Undecaprenyl-diphospho-N-acetylmuramoyl-L-alanyl-gamma-D-glutamyl-L-lysyl-D-alanyl-D-alanine + UDP-N-acetyl-alpha-D-glucosamine(2-) -> H+ + Undecaprenyl-diphospho-N-acetylmuramoyl-(N-acetylglucosamine)-L-alanyl-gamma-D-glutamyl-L-lysyl-D-alanyl-D-alanine + UDP  (cytoplasm)
   Genes: PJDR2_RS26950
   MetaNetX MNXR55984

8. glutamine synthetase (uaaGgla) (GLNSP2), EC 6.3.1.2
   ATP + Ammonium + Undecaprenyl-diphospho-N-acetylmuramoyl-(N-acetylglucosamine)-L-alanyl-gamma-D-glutamyl-L-lysyl-D-alanyl-D-alanine -> ADP + H+ + phosphate + Undecaprenyl-diphospho-N-acetylmuramoyl-(N-acetylglucosamine)-L-alanyl-D-isoglutaminyl-L-lysyl-D-alanyl-D-alanine  (cytoplasm)
   Genes: PJDR2_RS24040 or PJDR2_RS13290
   MetaNetX MNXR83020

9. phospho-N-acetylmuramoyl-pentapeptide-transferase (meso-2,6-diaminopimelate) (PAPPT3), EC 2.7.8.13
   Undecaprenyl phosphate + UDP-N-acetylmuramoyl-L-alanyl-D-glutamyl-meso-2,6-diaminopimeloyl-D-alanyl-D-alanine -> Undecaprenyl-diphospho-N-acetylmuramoyl-L-alanyl-D-glutamyl-meso-2,6-diaminopimeloyl-D-alanyl-D-alanine + UMP  (cytoplasm)
   Genes: PJDR2_RS19610 or PJDR2_RS18640
   MetaNetX MNXR4101

10. UDP-N-acetylglucosamine-N-acetylmuramyl-(pentapeptide)pyrophosphoryl-undecaprenol N-acetylglucosamine transferase (UAGPT3), EC 2.4.1.227
   UDP-N-acetyl-alpha-D-glucosamine(2-) + Undecaprenyl-diphospho-N-acetylmuramoyl-L-alanyl-D-glutamyl-meso-2,6-diaminopimeloyl-D-alanyl-D-alanine -> H+ + Undecaprenyl-diphospho-N-acetylmuramoyl-(N-acetylglucosamine)-L-ala-D-glu-meso-2,6-diaminopimeloyl-D-ala-D-ala + UDP  (cytoplasm)
   Genes: PJDR2_RS26950
   MetaNetX MNXR55985

11. glutamine synthetase (uaagmda) (GLNSP3), EC 6.3.1.2
   ATP + Ammonium + Undecaprenyl-diphospho-N-acetylmuramoyl-(N-acetylglucosamine)-L-ala-D-glu-meso-2,6-diaminopimeloyl-D-ala-D-ala -> ADP + H+ + phosphate + Undecaprenyl-diphospho-N-acetylmuramoyl-(N-acetylglucosamine)-L-alanyl-D-glutaminyl-meso-2,6-diaminopimeloyl-D-alanyl-D-alanine  (cytoplasm)
   Genes: PJDR2_RS24040 or PJDR2_RS13290
   MetaNetX MNXR83021

12. Peptidoglycan subunit synthesis (PEPGLY)
   Peptidoglycan polymer (n-1 subunits) + H+ + Undecaprenyl-diphospho-N-acetylmuramoyl-(N-acetylglucosamine)-L-ala-D-glu-meso-2,6-diaminopimeloyl-D-ala-D-ala -> Peptidoglycan polymer (n subunits) + CO2 + Undecaprenyl diphosphate  (cytoplasm)
   Genes: PJDR2_RS19115 or PJDR2_RS14950 or PJDR2_RS00700 or PJDR2_RS13250
   MetaNetX MNXR67415

13. undecaprenyl-diphosphatase (UDCPDP), EC 3.6.1.27
   H2O + Undecaprenyl diphosphate -> H+ + phosphate + Undecaprenyl phosphate  (cytoplasm)
   Genes: PJDR2_RS16820 or PJDR2_RS08755
   MetaNetX MNXR55989

14. Teichoic acid glucose substituted export (TECAGE)
   Peptidoglycan polymer (n-1 subunits) + Prenol-45n teichoic acid-glucose substituted <-> glycerol teichoic acid (n=45), linked, glucose substituted + Undecaprenyl phosphate  (cytoplasm)
   MetaNetX MNXR28653

15. Teichoic acid unsubstituted export (TECAUE)
   Peptidoglycan polymer (n-1 subunits) + Prenol-45n teichoic acid <-> glycerol teichoic acid (n=45), linked, unsubstituted + Undecaprenyl phosphate  (cytoplasm)
   MetaNetX MNXR28652

16. Polyglycerol-phosphate alpha-glucosyltransferase (PGPGT)
   Prenol-45n teichoic acid + 45 UDPglucose <-> 45 H+ + Prenol-45n teichoic acid-glucose substituted + 45 UDP  (cytoplasm)
   Genes: PJDR2_RS03655
   MetaNetX MNXR80491

17. glucosamine-1-phosphate N-acetyltransferase (G1PACT), EC 2.3.1.157
   Acetyl-CoA + D-Glucosamine 1-phosphate -> N-Acetyl-D-glucosamine 1-phosphate + CoA + H+  (cytoplasm)
   Genes: PJDR2_RS00195 and PJDR2_RS00195
   MetaNetX MNXR2417

18. glutamine synthetase (uaaAgld) (GLNSP1), EC 6.3.1.2
   ATP + Ammonium + Undecaprenyl-diphospho-N-acetylmuramoyl-(N-acetylglucosamine)-L-alanyl-D-glutamyl-L-lysyl-D-alanyl-D-alanine -> ADP + H+ + phosphate + Undecaprenyl-diphospho-N-acetylmuramoyl-(N-acetylglucosamine)-L-alanyl-D-glutaminyl-L-lysyl-D-alanyl-D-alanine  (cytoplasm)
   Genes: PJDR2_RS24040 or PJDR2_RS13290
   MetaNetX MNXR83019

19. Hexadecanoyl(palmitoyl)-glycerol-3-phosphate O-acyltransferase (HDG3PACT)
   Glycerol 3-phosphate + fa6coa,Iso-C16:0 CoA Isohexadecanoyl-CoA <-> 1-hexadecanoyl-sn-glycerol 3-phosphate + CoA  (cytoplasm)
   Genes: PJDR2_RS17615 and PJDR2_RS12155
   MetaNetX MNXR80496

20. isoheptadecanoyl-UDP-glucosyltransferase (monoglucosyl) (IHDUDPMG)
   1,2-Diisoheptadecanoyl-sn-glycerol + UDPglucose <-> H+ + Monoglucosyl-1,2 diisoheptadecanoylglycerol + UDP  (cytoplasm)
   Genes: PJDR2_RS02485 or PJDR2_RS25155
   MetaNetX MNXR80528

21. isoheptadecanoyl-UDP-glucosyltransferase (diglucosyl) (IHDUDPG)
   Monoglucosyl-1,2 diisoheptadecanoylglycerol + UDPglucose <-> Diglucosyl-1,2 diisoheptadecanoylglycerol + H+ + UDP  (cytoplasm)
   Genes: PJDR2_RS25155 or PJDR2_RS02485
   MetaNetX MNXR80519

22. isopentadecanoyl-UDP-glucosyltransferase (monoglucosyl) (IPDUDPMG)
   1,2-Diisopentadecanoyl-sn-glycerol + UDPglucose <-> H+ + Monoglucosyl-1,2 diisopentadecanoylglycerol + UDP  (cytoplasm)
   Genes: PJDR2_RS02485 or PJDR2_RS25155
   MetaNetX MNXR80531

23. isopentadecanoyl-UDP-glucosyltransferase (diglucosyl) (IPDUDPG)
   Monoglucosyl-1,2 diisopentadecanoylglycerol + UDPglucose <-> Diglucosyl-1,2 diisopentadecanoylglycerol + H+ + UDP  (cytoplasm)
   Genes: PJDR2_RS02485 or PJDR2_RS25155
   MetaNetX MNXR80522

24. isotetradecanoyl-UDP-glucosyltransferase (monoglucosyl) (ITDUDPMG)
   1,2-Diisotetradecanoyl-sn-glycerol + UDPglucose <-> H+ + Monoglucosyl-1,2 diisotetradecanoylglycerol + UDP  (cytoplasm)
   Genes: PJDR2_RS25155 or PJDR2_RS02485
   MetaNetX MNXR80530

25. isotetradecanoyl-UDP-glucosyltransferase (diglucosyl) (ITDUDPG)
   Monoglucosyl-1,2 diisotetradecanoylglycerol + UDPglucose <-> Diglucosyl-1,2 diisotetradecanoylglycerol + H+ + UDP  (cytoplasm)
   Genes: PJDR2_RS02485 or PJDR2_RS25155
   MetaNetX MNXR80521

26. isohexadecanoyl-UDP-glucosyltransferase (monoglucosyl) (IXDUDPMG)
   1,2-Diisohexadecanoyl-sn-glycerol + UDPglucose <-> H+ + Monoglucosyl-1,2 diisohexadecanoylglycerol + UDP  (cytoplasm)
   Genes: PJDR2_RS25155 or PJDR2_RS02485
   MetaNetX MNXR80533

27. isohexadecanoyl-UDP-glucosyltransferase (diglucosyl) (IXDUDPG)
   Monoglucosyl-1,2 diisohexadecanoylglycerol + UDPglucose <-> Diglucosyl-1,2 diisohexadecanoylglycerol + H+ + UDP  (cytoplasm)
   Genes: PJDR2_RS25155 or PJDR2_RS02485
   MetaNetX MNXR80524

28. Myristoyl-UDP-glucosyltransferase monoglucosyl (MUDPMGT)
   1,2-Diacyl-sn-glycerol (ditetradecanoyl, n-C14:0) + UDPglucose <-> H+ + Monoglucosyl-1,2 dimyristoylglycerol + UDP  (cytoplasm)
   Genes: PJDR2_RS02485 or PJDR2_RS25155
   MetaNetX MNXR80526

29. Myristoyl-UDP-glucosyltransferase diglucosyl (MUDPDGT)
   Monoglucosyl-1,2 dimyristoylglycerol + UDPglucose <-> Diglucosyl-1,2 dimyristoylglycerol + H+ + UDP  (cytoplasm)
   Genes: PJDR2_RS02485 or PJDR2_RS25155
   MetaNetX MNXR80517

30. phosphoglucosamine mutase (PGAMT), EC 5.4.2.10
   D-Glucosamine 1-phosphate <-> D-Glucosamine 6-phosphate  (cytoplasm)
   Genes: PJDR2_RS28250
   MetaNetX MNXR4183

31. Palmitoyl-UDP-glucosyltransferase monoglucosyl (PUDPMGT)
   1,2-Diacyl-sn-glycerol (dihexadecanoyl, n-C16:0) + UDPglucose <-> H+ + Monoglucosyl-1,2 dipalmitoylglycerol + UDP  (cytoplasm)
   Genes: PJDR2_RS02485 or PJDR2_RS25155
   MetaNetX MNXR80525

32. Palmitoyl-UDP-glucosyltransferase diglucosyl (PUDPDGT)
   Monoglucosyl-1,2 dipalmitoylglycerol + UDPglucose <-> Diglucosyl-1,2 dipalmitoylglycerol + H+ + UDP  (cytoplasm)
   Genes: PJDR2_RS25155 or PJDR2_RS02485
   MetaNetX MNXR80516

33. Stearoyl-glycerol-3-phosphate O-acyltransferase (SGAT)
   Glycerol 3-phosphate + Stearoyl-CoA (n-C18:0CoA) -> 1-octadecanoyl-sn-glycerol 3-phosphate + CoA  (cytoplasm)
   Genes: PJDR2_RS17615 and PJDR2_RS12155
   MetaNetX MNXR92341

34. Stearoyl-UDP-glucosyltransferase monoglucosyl (SUDPMGT)
   1,2-Diacyl-sn-glycerol (dioctadecanoyl, n-C18:0) + UDPglucose -> H+ + Monoglucosyl-1,2 distearoylglycerol + UDP  (cytoplasm)
   Genes: PJDR2_RS25155 or PJDR2_RS02485
   MetaNetX MNXR94335

35. Stearoyl-UDP-glucosyltransferase diglucosyl (SUDPDGT)
   Monoglucosyl-1,2 distearoylglycerol + UDPglucose -> Diglucosyl-1,2 distearoylglycerol + H+ + UDP  (cytoplasm)
   Genes: PJDR2_RS02485 or PJDR2_RS25155
   MetaNetX MNXR80518

36. Tetradecanoyl-CoA(myristoyl)-glycerol-3-phosphate O-acyltransferase (TDG3PACT)
   Glycerol 3-phosphate + Tetradecanoyl-CoA (n-C14:0CoA) <-> 1-tetradecanoyl-sn-glycerol 3-phosphate + CoA  (cytoplasm)
   Genes: PJDR2_RS12155 and PJDR2_RS17615
   MetaNetX MNXR28660

37. DTDP-4-Dehydrorhamnose 3, 5-Epimerase (TDPDRE), EC 5.1.3.13
   dTDP-4-dehydro-6-deoxy-alpha-D-glucose(2-) -> dTDP-4-dehydro-6-deoxy-L-mannose(2-)  (cytoplasm)
   Genes: PJDR2_RS25095 or PJDR2_RS19365
   MetaNetX MNXR74752

38. Myristoyl-lipoteichoic acid synthesis n=24 linked glucose substituted (TECA2S140)
   Myristoyllipoteichoic acid (n=24), linked, unsubstituted + 24 UDPglucose <-> 24 H+ + Myristoyllipoteichoic acid (n=24), linked, glucose substituted + 24 UDP  (cytoplasm)
   Genes: PJDR2_RS03655
   MetaNetX MNXR80535

39. Palmitoyl-lipoteichoic acid synthesis n=24 linked glucose substituted (TECA2S160)
   Palmitoyllipoteichoic acid (n=24), linked, unsubstituted + 24 UDPglucose <-> 24 H+ + Palmitoyllipoteichoic acid (n=24), linked, glucose substituted + 24 UDP  (cytoplasm)
   Genes: PJDR2_RS03655
   MetaNetX MNXR80534

40. Stearoyl-lipoteichoic acsd synthesis n=24 linked glucose substituted (TECA2S180)
   Stearoyllipoteichoic acid (n=24), linked, unsubstituted + 24 UDPglucose <-> 24 H+ + Stearoyllipoteichoic acid (n=24), linked, glucose substituted + 24 UDP  (cytoplasm)
   Genes: PJDR2_RS03655
   MetaNetX MNXR80536

41. Anteisopentadecanoyl-lipoteichoic acid synthesis n=24 linked glucose substituted (TECA2SAI15)
   Anteisopentadecanoyllipoteichoic acid (n=24), linked, unsubstituted + 24 UDPglucose <-> Anteisopentadecanoyllipoteichoic acid (n=24), linked, glucose substituted + 24 H+ + 24 UDP  (cytoplasm)
   Genes: PJDR2_RS03655
   MetaNetX MNXR80541

42. Anteisoheptadecanoyl-lipoteichoic acid synthesis n=24 linked glucose substituted (TECA2SAI17)
   Anteisoheptadecanoyllipoteichoic acid (n=24), linked, unsubstituted + 24 UDPglucose <-> Anteisoheptadecanoyllipoteichoic acid (n=24), linked, glucose substituted + 24 H+ + 24 UDP  (cytoplasm)
   Genes: PJDR2_RS03655
   MetaNetX MNXR80538

43. Isotetradecanoyl-lipoteichoic acid synthesis n=24 linked glucose substituted (TECA2SI14)
   Isotetradecanoyllipoteichoic acid (n=24), linked, unsubstituted + 24 UDPglucose <-> 24 H+ + Isotetradecanoyllipoteichoic acid (n=24), linked, glucose substituted + 24 UDP  (cytoplasm)
   Genes: PJDR2_RS03655
   MetaNetX MNXR80539

44. Isopentadecanoyl-lipoteichoic acid synthesis n=24 linked glucose substituted (TECA2SI15)
   Isopentadecanoyllipoteichoic acid (n=24), linked, unsubstituted + 24 UDPglucose <-> 24 H+ + Isopentadecanoyllipoteichoic acid (n=24), linked, glucose substituted + 24 UDP  (cytoplasm)
   Genes: PJDR2_RS03655
   MetaNetX MNXR80540

45. Isohexadecanoyl-lipoteichoic acid synthesis n=24 linked glucose substituted (TECA2SI16)
   Isohexadecanoyllipoteichoic acid (n=24), linked, unsubstituted + 24 UDPglucose <-> 24 H+ + Isohexadecanoyllipoteichoic acid (n=24), linked, glucose substituted + 24 UDP  (cytoplasm)
   Genes: PJDR2_RS03655
   MetaNetX MNXR80542

46. Isoheptadecanoyl-lipoteichoic acid synthesis n=24 linked glucose substituted (TECA2SI17)
   Isoheptadecanoyllipoteichoic acid (n=24), linked, unsubstituted + 24 UDPglucose <-> 24 H+ + Isoheptadecanoyllipoteichoic acid (n=24), linked, glucose substituted + 24 UDP  (cytoplasm)
   Genes: PJDR2_RS03655
   MetaNetX MNXR80537

47. myristoyl-lipoteichoic acid synthesis (n=24), linked, N-acetylglucosamine substituted (TECA5S140), EC 2.7.8.-
   Myristoyllipoteichoic acid (n=24), linked, unsubstituted + 24 UDP-N-acetyl-alpha-D-glucosamine(2-) <-> 24 H+ + Myristoyllipoteichoic acid (n=24), linked, N-acetyl-D-glucosamine + 24 UDP  (cytoplasm)
   Genes: PJDR2_RS00845 or PJDR2_RS02850 or PJDR2_RS29095
   MetaNetX MNXR67455

48. palmitoyl-lipoteichoic acid synthesis (n=24), linked, N-acetylglucosamine substituted (TECA5S160), EC 2.7.8.-
   Palmitoyllipoteichoic acid (n=24), linked, unsubstituted + 24 UDP-N-acetyl-alpha-D-glucosamine(2-) <-> 24 H+ + Palmitoyllipoteichoic acid (n=24), linked, N-acetyl-D-glucosamine + 24 UDP  (cytoplasm)
   Genes: PJDR2_RS29095 or PJDR2_RS00845 or PJDR2_RS02850
   MetaNetX MNXR67454

49. stearoyl-lipoteichoic acid synthesis (n=24), linked, N-acetylglucosamine substituted (TECA5S180), EC 2.7.8.-
   Stearoyllipoteichoic acid (n=24), linked, unsubstituted + 24 UDP-N-acetyl-alpha-D-glucosamine(2-) <-> 24 H+ + Stearoyllipoteichoic acid (n=24), linked, N-acetyl-D-glucosamine + 24 UDP  (cytoplasm)
   Genes: PJDR2_RS29095 or PJDR2_RS00845 or PJDR2_RS02850
   MetaNetX MNXR67456

50. anteisopentadecanoyl-lipoteichoic acid synthesis (n=24), linked, N-acetylglucosamine substituted (TECA5SAI15), EC 2.7.8.-
   Anteisopentadecanoyllipoteichoic acid (n=24), linked, unsubstituted + 24 UDP-N-acetyl-alpha-D-glucosamine(2-) <-> Anteisopentadecanoyllipoteichoic acid (n=24), linked, N-acetyl-D-glucosamine + 24 H+ + 24 UDP  (cytoplasm)
   Genes: PJDR2_RS02850 or PJDR2_RS00845 or PJDR2_RS29095
   MetaNetX MNXR67461

51. anteisoheptadecanoyl-lipoteichoic acid synthesis (n=24), linked, N-acetylglucosamine substituted (TECA5SAI17), EC 2.7.8.-
   Anteisoheptadecanoyllipoteichoic acid (n=24), linked, unsubstituted + 24 UDP-N-acetyl-alpha-D-glucosamine(2-) <-> Anteisoheptadecanoyllipoteichoic acid (n=24), linked, N-acetyl-D-glucosamine + 24 H+ + 24 UDP  (cytoplasm)
   Genes: PJDR2_RS29095 or PJDR2_RS00845 or PJDR2_RS02850
   MetaNetX MNXR67458

52. isotetradecanoyl-lipoteichoic acid synthesis (n=24), linked, N-acetylglucosamine substituted (TECA5SI14), EC 2.7.8.-
   Isotetradecanoyllipoteichoic acid (n=24), linked, unsubstituted + 24 UDP-N-acetyl-alpha-D-glucosamine(2-) <-> 24 H+ + Isotetradecanoyllipoteichoic acid (n=24), linked, N-acetyl-D-glucosamine + 24 UDP  (cytoplasm)
   Genes: PJDR2_RS00845 or PJDR2_RS02850 or PJDR2_RS29095
   MetaNetX MNXR67459

53. isopentadecanoyl-lipoteichoic acid synthesis (n=24), linked, N-acetylglucosamine substituted (TECA5SI15), EC 2.7.8.-
   Isopentadecanoyllipoteichoic acid (n=24), linked, unsubstituted + 24 UDP-N-acetyl-alpha-D-glucosamine(2-) <-> 24 H+ + Isopentadecanoyllipoteichoic acid (n=24), linked, N-acetyl-D-glucosamine + 24 UDP  (cytoplasm)
   Genes: PJDR2_RS29095 or PJDR2_RS02850 or PJDR2_RS00845
   MetaNetX MNXR67460

54. isohexadecanoyl-lipoteichoic acid synthesis (n=24), linked, N-acetylglucosamine substituted (TECA5SI16), EC 2.7.8.-
   Isohexadecanoyllipoteichoic acid (n=24), linked, unsubstituted + 24 UDP-N-acetyl-alpha-D-glucosamine(2-) <-> 24 H+ + Isohexadecanoyllipoteichoic acid (n=24), linked, N-acetyl-D-glucosamine + 24 UDP  (cytoplasm)
   Genes: PJDR2_RS29095 or PJDR2_RS00845 or PJDR2_RS02850
   MetaNetX MNXR67462

55. isoheptadecanoyl-lipoteichoic acid synthesis (n=24), linked, N-acetylglucosamine substituted (TECA5SI17), EC 2.7.8.-
   Isoheptadecanoyllipoteichoic acid (n=24), linked, unsubstituted + 24 UDP-N-acetyl-alpha-D-glucosamine(2-) <-> 24 H+ + Isoheptadecanoyllipoteichoic acid (n=24), linked, N-acetyl-D-glucosamine + 24 UDP  (cytoplasm)
   Genes: PJDR2_RS02850 or PJDR2_RS00845 or PJDR2_RS29095
   MetaNetX MNXR67457

56. UDP-N-acetylenolpyruvoylglucosamine reductase (UAPGR), EC 1.1.1.158
   H+ + NADPH + UDP-N-acetyl-3-O-(1-carboxyvinyl)-D-glucosamine -> NADP+ + UDP-N-acetylmuramate  (cytoplasm)
   Genes: PJDR2_RS19595
   MetaNetX MNXR55988

57. UDP-N-acetylmuramoyl-L-alanine synthetase (UAMAS), EC 6.3.2.8
   L-alanine + ATP + UDP-N-acetylmuramate -> ADP + H+ + phosphate + UDP-N-acetylmuramoyl-L-alanine  (cytoplasm)
   Genes: PJDR2_RS22295
   MetaNetX MNXR55986

58. UDP-N-acetylmuramoyl-L-alanyl-D-glutamate synthetase (UAMAGS), EC 6.3.2.9
   ATP + D-Glutamate + UDP-N-acetylmuramoyl-L-alanine -> ADP + H+ + phosphate + UDP-N-acetylmuramoyl-L-alanyl-D-glutamate  (cytoplasm)
   Genes: PJDR2_RS19605
   MetaNetX MNXR5205

59. UDP-N-acetylmuramoyl-L-alanyl-D-glutamyl-meso-2,6-diaminopimelate synthetase (UAAGDS), EC 6.3.2.13
   meso-2,6-Diaminoheptanedioate + ATP + UDP-N-acetylmuramoyl-L-alanyl-D-glutamate -> ADP + H+ + phosphate + UDP-N-acetylmuramoyl-L-alanyl-D-gamma-glutamyl-meso-2,6-diaminopimelate  (cytoplasm)
   Genes: PJDR2_RS19620
   MetaNetX MNXR5186

60. UDP-N-acetylmuramoyl-L-alanyl-D-glutamyl-meso-2,6-diaminopimeloyl-D-alanyl-D-alanine synthetase (UGMDDS), EC 6.3.2.15
   D-Alanyl-D-alanine + ATP + UDP-N-acetylmuramoyl-L-alanyl-D-gamma-glutamyl-meso-2,6-diaminopimelate -> ADP + H+ + phosphate + UDP-N-acetylmuramoyl-L-alanyl-D-glutamyl-meso-2,6-diaminopimeloyl-D-alanyl-D-alanine  (cytoplasm)
   MetaNetX MNXR5251

61. Undecaprenyl diphosphate synthase (UDCPDPS), EC 2.5.1.31
   Farnesyl diphosphate + 8 Isopentenyl diphosphate -> 8 Diphosphate + Undecaprenyl diphosphate  (cytoplasm)
   Genes: PJDR2_RS17235
   MetaNetX MNXR55990

Genes: PJDR2_RS00845, PJDR2_RS02850, PJDR2_RS29095, PJDR2_RS00195, PJDR2_RS24040, PJDR2_RS13290, PJDR2_RS17615, PJDR2_RS12155, PJDR2_RS25155, PJDR2_RS02485, PJDR2_RS18640, PJDR2_RS19610, PJDR2_RS19115, PJDR2_RS14950, PJDR2_RS00700, PJDR2_RS13250, PJDR2_RS28250, PJDR2_RS03655, PJDR2_RS25095, PJDR2_RS19365, PJDR2_RS19620, PJDR2_RS26950, PJDR2_RS19605, PJDR2_RS22295, PJDR2_RS19595, PJDR2_RS16820, PJDR2_RS08755, PJDR2_RS17235